Lysine degradation I

Organism: Hordeum vulgare
Source: Plant Reactome R-HVU-1119446; GO: L-lysine catabolic process (GO:0019477)

Inferred computationally, by protein orthology, from the curated rice pathway; names of forms and residue numbers follow that pathway's proteins.

Part of: Amino acid catabolism

Steps:

Step 1. Lysine decarboxylase
Inputs: L-Lys
Outputs: CO2 + cadaverine
Takes place in: cytosol
Catalysed by: adenosinemethionine decarboxylase with lysine decarboxylase activity, lysine decarboxylase activity (EC 4.1.1.18)
Where:
  L-Lys = L-lysinium(1+)
  adenosinemethionine decarboxylase with lysine decarboxylase activity = any of LOC123427133, HORVU.MOREX.r3.5HG0482470

Members (2): HORVU.MOREX.r3.5HG0482470, LOC123427133